Glycosylphosphatidylinositol-anchor biosynthesis in Actinocrispum wychmicini

Class: Glycolipid biosynthesis. Proteins placed by automatic annotation (unreviewed entries).

Other members. Genes: EV192_102708 (A0A4R2JZ52), EV192_101117 (A0A4R2K3K8)
